# Taurine and hypotaurine metabolism - Secundilactobacillus paracollinoides
KEGG pathway lpd00430
Organism: Secundilactobacillus paracollinoides (Prokaryotes > Bacteria > Bacilli > Secundilactobacillus)
Derived from the reference map by orthology, which does not show that the pathway is active here.
Class: Metabolism > Metabolism of other amino acids

Phosphate acetyltransferase-acetate kinase pathway, acetyl-CoA => acetate (module M00579, complete in this genome)
(1) Acetyl-CoA <=> Acetyl phosphate. Acetyl-CoA + Orthophosphate <=> CoA + Acetyl phosphate (R00230, EC 2.3.1.8). Catalysed by phosphate acetyltransferase: AYR62_03495.
(2) Acetyl phosphate <=> Acetate. ATP + Acetate <=> ADP + Acetyl phosphate (R00315, EC 2.7.2.1). Catalysed by acetate kinase: AYR62_10155, AYR62_10460, AYR62_10950, AYR62_07650.

Further reactions
L-Cysteate => Taurine. L-Cysteate <=> Taurine + CO2 (R01682, EC 4.1.1.15). Catalysed by glutamate decarboxylase: AYR62_15255.
3-Sulfino-L-alanine => Hypotaurine. 3-Sulfino-L-alanine <=> Hypotaurine + CO2 (R02466, EC 4.1.1.15). Catalysed by glutamate decarboxylase: AYR62_15255.

Modules complete in this genome
Phosphate acetyltransferase-acetate kinase pathway, acetyl-CoA => acetate (M00579)
